# Novobiocin biosynthesis - Chitinimonas arctica
KEGG pathway cari00401
Organism: Chitinimonas arctica (Prokaryotes > Bacteria > Betaproteobacteria > Chitinimonas)
Projected from a reference pathway through KEGG orthologs, so not all of it need apply to this organism.
Class: Metabolism > Biosynthesis of other secondary metabolites

Reactions
  L-Tyrosine <=> 3-(4-Hydroxyphenyl)pyruvate. L-Tyrosine + 2-Oxoglutarate <=> 3-(4-Hydroxyphenyl)pyruvate + L-Glutamate (R00734, EC 2.6.1.1, 2.6.1.9). Catalysed by aspartate aminotransferase: FNU76_16710; aspartate aminotransferase: FNU76_04530; histidinol-phosphate aminotransferase: FNU76_09005.
  Prephenate => 3-(4-Hydroxyphenyl)pyruvate. Prephenate + NAD+ <=> 3-(4-Hydroxyphenyl)pyruvate + CO2 + NADH + H+ (R01728, EC 1.3.1.12). Catalysed by prephenate dehydrogenase: FNU76_18135.
